hydroxycinnamic acid tyramine amides biosynthesis in Hypericibacter adhaerens
Subsystem of Hypericibacter-adhaerens (paromita98/RECONSTRUCTION-OF-GENOME-SCALE-METABOLIC-MODEL), a genome-scale metabolic model of Hypericibacter adhaerens. It holds 3 reactions.

- H+ + L-Tyrosine → CO2 + Tyramine in the cytosol. L-tyrosine carboxy-lyase (tyramine-forming) (EC 4.1.1.28, 4.1.1.25), no gene assigned.
- Tyramine + Feruloyl-CoA → H+ + CoA + N-Feruloyltyramine in the cytosol. Feruloyl-CoA:tyramine N-(hydroxycinnamoyl)transferase (EC 2.3.1.110), no gene assigned.
- H+ + L-Dopa → CO2 + Dopamine in the cytosol. 3,4-Dihydroxy-L-phenylalanine carboxy-lyase (EC 4.1.1.28, 4.1.1.25), no gene assigned.